MapMan bin: Cell cycle organisation > mitosis and meiosis > sister chromatid separation > cohesin regulator complex > component SMC3/TTN7
Species: Actinidia chinensis
Database: MapMan bin assignment (PLAZA 5.0)
Identifier: 13.3.4.1.2
Parent bin: Cell cycle organisation > mitosis and meiosis > sister chromatid separation > cohesin regulator complex

Genes assigned to this bin (2):
- Actinidia06352
- Actinidia22465
